Bacterial invasion of epithelial cells - Mustela nigripes (black-footed ferret)
KEGG pathway mnp05100
Organism: Mustela nigripes (black-footed ferret) (Eukaryotes > Animals > Mammals > Carnivora)
Projected from a reference pathway through KEGG orthologs, so not all of it need apply to this organism.
Class: Human Diseases > Infectious disease: bacterial

Interactions and regulation (reference wiring, genes placed by orthology)
CDH1/132005529 [CDH1] activates CTNNB1.
CTNNB1 is linked to CTNNA3/CTNNA2/CTNNA1 and ARHGAP10 (relation type not given).
ARHGAP10 activates ACTG1/ACTB.
CBL ubiquitinates MET.
MET phosphorylates GAB1.
GAB1 activates PIK3R3 group (PIK3R3, PIK3R2, PIK3R1, PIK3CD, PIK3CB, PIK3CA) and CRK/CRKL.
PIK3R3 group activates CDC42/132000635 [CDC42]/132017383 [CDC42].
CDC42/132000635 [CDC42]/132017383 [CDC42] activates WASL.
WASL activates ACTR2 group (ACTR2, ACTR3, ACTR3B, ARPC5L, ARPC5, ARPC4, ARPC3, ARPC1B, ARPC1A, ARPC2).
ACTR2 group activates ACTG1/ACTB.
CRK/CRKL activates DOCK1.
DOCK1 activates RAC1.
RAC1 activates WASF1/WASF2.
WASF1/WASF2 activates ACTR2 group.
SRC activates HCLS1/CTTN and PTK2.
HCLS1/CTTN activates DNM1/DNM3/DNM2.
PTK2 activates BCAR1.
BCAR1 phosphorylates PXN.
PXN activates ACTG1/ACTB.
FN1 activates ITGA5/ITGB1.
ITGA5/ITGB1 activates ILK.
ILK phosphorylates PXN.
ARHGEF26 activates RHOG/132007302 [RHOG].
RHOG/132007302 [RHOG] activates ELMO1/ELMO2/ELMO3.
ELMO1/ELMO2/ELMO3 activates DOCK1.
RHOA activates ACTG1/ACTB.
VCL activates ACTG1/ACTB.

Genes
PIK3CD (132001008): phosphatidylinositol 4,5-bisphosphate 3-kinase catalytic subunit delta isoform isoform X1 [K00922; EC 2.7.1.153]
PIK3CB (132010495): LOW QUALITY PROTEIN: phosphatidylinositol 4,5-bisphosphate 3-kinase catalytic subunit beta isoform [K00922; EC 2.7.1.153]
PIK3CA (132012033): phosphatidylinositol 4,5-bisphosphate 3-kinase catalytic subunit alpha isoform [K00922; EC 2.7.1.153]
DNM1 (132024379): dynamin-1 isoform X1 [K01528; EC 3.6.5.5]
DNM3 (132025354): dynamin-3 isoform X1 [K01528; EC 3.6.5.5]
CTNNB1 (132011705): catenin beta-1 [K02105]
PIK3R3 (132000809): phosphatidylinositol 3-kinase regulatory subunit gamma isoform X1 [K02649]
PIK3R2 (132011173): phosphatidylinositol 3-kinase regulatory subunit beta [K02649]
PIK3R1 (132028693): phosphatidylinositol 3-kinase regulatory subunit alpha isoform X1 [K02649]
RAC1 (132026481): ras-related C3 botulinum toxin substrate 1 isoform X1 [K04392]
132000635: cell division control protein 42 homolog [K04393]
CDC42 (132001733): cell division control protein 42 homolog isoform X1 [K04393]
132017383: cell division control protein 42 homolog [K04393]
CRK (132004503): adapter molecule crk isoform X1 [K04438]
CRKL (132023406): crk-like protein [K04438]
RHOA (132011318): transforming protein RhoA [K04513]
CLTA (132024604): clathrin light chain A isoform X1 [K04644]
CLTB (132028449): clathrin light chain B [K04645]
CLTC (132004285): clathrin heavy chain 1 isoform X1 [K04646]
CLTCL1 (132022975): clathrin heavy chain 2 [K04646]
CBL (132026971): E3 ubiquitin-protein ligase CBL [K04707; EC 2.3.2.27]
MET (132015770): hepatocyte growth factor receptor [K05099; EC 2.7.10.1]
132005529: cadherin-1-like isoform X1 [K05689]
CDH1 (132005731): cadherin-1 [K05689]
CTNNA3 (132016296): catenin alpha-3 isoform X1 [K05691]
CTNNA2 (132021409): catenin alpha-2 isoform X1 [K05691]
CTNNA1 (132028558): catenin alpha-1 [K05691]
ACTG1 (132003745): actin, cytoplasmic 2 [K05692]
ACTB (132026463): actin, cytoplasmic 1 [K05692]
VCL (132016526): vinculin isoform X1 [K05700]
SRC (132021907): proto-oncogene tyrosine-protein kinase Src isoform X1 [K05704; EC 2.7.10.2]
FN1 (132013520): fibronectin isoform X1 [K05717]
ITGB1 (132020196): integrin beta-1 [K05719]
PTK2 (132014328): focal adhesion kinase 1 isoform X1 [K05725; EC 2.7.10.2]
BCAR1 (132005689): breast cancer anti-estrogen resistance protein 1 isoform X1 [K05726]
WASF2 (132001878): actin-binding protein WASF2 [K05748]
WASF1 (132018358): actin-binding protein WASF1 isoform X1 [K05753]
ARPC5L (132024427): actin-related protein 2/3 complex subunit 5-like protein isoform X1 [K05754]
ARPC5 (132025452): actin-related protein 2/3 complex subunit 5 [K05754]
ARPC4 (132011543): actin-related protein 2/3 complex subunit 4 [K05755]
ARPC3 (132023745): actin-related protein 2/3 complex subunit 3 [K05756]
ARPC1B (132026505): actin-related protein 2/3 complex subunit 1B [K05757]
ARPC1A (132026506): actin-related protein 2/3 complex subunit 1A [K05757]
ARPC2 (132013536): actin-related protein 2/3 complex subunit 2 [K05758]
PXN (132023227): paxillin isoform X1 [K05760]
HCLS1 (132011844): hematopoietic lineage cell-specific protein [K06106]
CTTN (132017251): src substrate cortactin isoform X1 [K06106]
ILK (132023484): integrin-linked protein kinase [K06272; EC 2.7.11.1]
CAV1 (132015771): caveolin 1 [K06278]
SHC1 (132025921): SHC-transforming protein 1 isoform X1 [K06279]
ITGA5 (132019757): integrin alpha-5 isoform X1 [K06484]
132007302: rho-related GTP-binding protein RhoG-like [K07863]
RHOG (132011876): rho-related GTP-binding protein RhoG [K07863]
GAB1 (131999865): GRB2-associated-binding protein 1 [K09593]
ELMO1 (132015793): engulfment and cell motility protein 1 [K12366]
CAV2 (132015772): caveolin 2 [K12958]
CAV3 (132009876): caveolin 3 [K12959]
DOCK1 (132016872): dedicator of cytokinesis protein 1 isoform X1 [K13708]
MAD2L2 (132001210): mitotic spindle assembly checkpoint protein MAD2B [K13728]
ARHGAP10 (132000059): Rho GTPase-activating protein 10 [K13736]
SEPTIN1 (132026720): septin-1 isoform X1 [K13737]
CD2AP (132017984): CD2-associated protein [K13738]
ARHGEF26 (132012117): Rho guanine nucleotide exchange factor 26 [K13744]
SEPTIN9 (132003122): septin-9 isoform X1 [K16938]
SEPTIN3 (132019165): neuronal-specific septin-3 isoform X1 [K16938]
SEPTIN12 (132026938): septin-12 [K16938]
SEPTIN11 (132007333): septin-11 isoform X1 [K16939]
SEPTIN6 (132007591): septin-6 isoform X1 [K16939]
SEPTIN8 (132028502): septin-8 isoform X1 [K16939]
SEPTIN2 (132013724): septin-2 isoform X1 [K16942]
132013769: LOW QUALITY PROTEIN: septin-2-like [K16942]
ACTR2 (132021498): actin-related protein 2 [K17260]
SHC2 (132010667): SHC-transforming protein 2 [K17447]
SHC3 (132024896): SHC-transforming protein 3 [K17448]
SHC4 (131999737): SHC-transforming protein 4 [K17449]
ACTR3 (132013941): actin-related protein 3 [K18584]
ACTR3B (132015540): actin-related protein 3B isoform X1 [K18584]
ELMO2 (132021993): engulfment and cell motility protein 2 [K18985]
ELMO3 (132005030): engulfment and cell motility protein 3 [K19241]
DNM2 (132010986): dynamin-2 isoform X1 [K23484; EC 3.6.5.5]
WASL (132015748): actin nucleation-promoting factor WASL [K23612]
